Naphthalene degradation - Aulosira laxa
KEGG pathway alax00626
Organism: Aulosira laxa (Prokaryotes > Bacteria > Cyanobacteriota > Aulosira)
Genes are placed on KEGG's reference pathway by orthology. The organism may not use every step.
Class: Metabolism > Xenobiotics biodegradation and metabolism

Reactions
* 1-Hydroxymethylnaphthalene => 1-Naphthaldehyde. 1-Hydroxymethylnaphthalene + NAD+ <=> 1-Naphthaldehyde + NADH + H+ (R06917, EC 1.1.1.1). Catalysed by S-(hydroxymethyl)glutathione dehydrogenase / alcohol dehydrogenase: NIES50_22950; acetaldehyde dehydrogenase / alcohol dehydrogenase: NIES50_38320; alcohol dehydrogenase, propanol-preferring: NIES50_57490.
* (2-Naphthyl)methanol => 2-Naphthaldehyde. (2-Naphthyl)methanol + NAD+ <=> 2-Naphthaldehyde + NADH + H+ (R06927, EC 1.1.1.1). Catalysed by S-(hydroxymethyl)glutathione dehydrogenase / alcohol dehydrogenase: NIES50_22950; acetaldehyde dehydrogenase / alcohol dehydrogenase: NIES50_38320; alcohol dehydrogenase, propanol-preferring: NIES50_57490.
